A KEGG organism pathway
Organism: Butyricimonas virosa (Prokaryotes > Bacteria > Bacteroidota > Butyricimonas)
The steps and any description are KEGG's general ones. This genome's genes are matched to them by orthology.

[Reactions]
- Cys-Gly => Glycine + L-Cysteine. Cys-Gly + H2O <=> L-Cysteine + Glycine (R00899, EC 3.4.11.2, 3.4.13.-). Catalysed by aminopeptidase N: I6J59_01750; dipeptidase D: I6J59_09135, I6J59_11880.
- R-S-Cysteinylglycine => S-Substituted L-cysteine + Glycine. R-S-Cysteinylglycine + H2O <=> S-Substituted L-cysteine + Glycine (R04951, EC 3.4.11.2, 3.4.13.-). Catalysed by aminopeptidase N: I6J59_01750; dipeptidase D: I6J59_09135, I6J59_11880.
- NADP+ => NADPH. 6-Phospho-D-gluconate + NADP+ <=> D-Ribulose 5-phosphate + CO2 + NADPH + H+ (R01528, EC 1.1.1.44). Catalysed by 6-phosphogluconate dehydrogenase: gnd (I6J59_18545).
- NADP+ => NADPH. beta-D-Glucose 6-phosphate + NADP+ <=> D-Glucono-1,5-lactone 6-phosphate + NADPH + H+ (R02736, EC 1.1.1.363, 1.1.1.49). Catalysed by glucose-6-phosphate 1-dehydrogenase: zwf (I6J59_18540).

Name of this pathway: Glutathione metabolism - Butyricimonas virosa
KEGG pathway bvir00480
Class: Metabolism > Metabolism of other amino acids
